Ergot alkaloid biosynthesis in Penicillium coprophilum

Class: Alkaloid biosynthesis. Proteins placed by automatic annotation (unreviewed entries).

Other members. Genes: PENCOP_c003G03057 (A0A1V6UXE4)
